A KEGG organism pathway
Organism: Methanosarcina barkeri MS (Prokaryotes > Archaea > Methanobacteriota > Methanosarcina)
Projected from a reference pathway through KEGG orthologs, so not all of it need apply to this organism.

## Reaction sequence 1 (genes listed for only part of it)
Step 1: GTP => 2,5-Diamino-6-(5-phospho-D-ribosylamino)pyrimidin-4(3H)-one. Reaction R00425. No gene is listed for this step.
Step 2: 2,5-Diamino-6-(5-phospho-D-ribosylamino)pyrimidin-4(3H)-one => 2,5-Diamino-6-(5-phospho-D-ribitylamino)pyrimidin-4(3H)-one. 2,5-Diamino-6-(5-phospho-D-ribosylamino)pyrimidin-4(3H)-one + NADH + H+ <=> 2,5-Diamino-6-(5-phospho-D-ribitylamino)pyrimidin-4(3H)-one + NAD+ (R09375, EC 1.1.1.302). Catalysed by 2,5-diamino-6-(ribosylamino)-4(3H)-pyrimidinone 5'-phosphate reductase: MSBRM_3060, MSBRM_3306. Alternatively: 2,5-Diamino-6-(5-phospho-D-ribosylamino)pyrimidin-4(3H)-one + NADPH + H+ <=> 2,5-Diamino-6-(5-phospho-D-ribitylamino)pyrimidin-4(3H)-one + NADP+ (R09376, EC 1.1.1.302). Catalysed by 2,5-diamino-6-(ribosylamino)-4(3H)-pyrimidinone 5'-phosphate reductase: MSBRM_3060, MSBRM_3306.
Step 3: 2,5-Diamino-6-(5-phospho-D-ribitylamino)pyrimidin-4(3H)-one => 5-Amino-6-(5'-phospho-D-ribitylamino)uracil. Reaction R09377. No gene is listed for this step.
Step 4: 5-Amino-6-(5'-phospho-D-ribitylamino)uracil => 5-Amino-6-(1-D-ribitylamino)uracil. Reaction R07280. No gene is listed for this step.
Step 5: New starting compound: D-Ribulose 5-phosphate => L-3,4-Dihydroxybutan-2-one 4-phosphate. D-Ribulose 5-phosphate <=> L-3,4-Dihydroxybutan-2-one 4-phosphate + Formate (R07281, EC 4.1.99.12). Catalysed by 3,4-dihydroxy 2-butanone 4-phosphate synthase: MSBRM_0442.
Step 6: 5-Amino-6-(1-D-ribitylamino)uracil + L-3,4-Dihydroxybutan-2-one 4-phosphate => 6,7-Dimethyl-8-(D-ribityl)lumazine. 5-Amino-6-(1-D-ribitylamino)uracil + L-3,4-Dihydroxybutan-2-one 4-phosphate <=> 6,7-Dimethyl-8-(D-ribityl)lumazine + 2 H2O + Orthophosphate (R04457, EC 2.5.1.78). Catalysed by 6,7-dimethyl-8-ribityllumazine synthase: MSBRM_2426.
Step 7: 6,7-Dimethyl-8-(D-ribityl)lumazine => Riboflavin. 2 6,7-Dimethyl-8-(D-ribityl)lumazine <=> Riboflavin + 5-Amino-6-(1-D-ribitylamino)uracil (R00066, EC 2.5.1.9). Catalysed by riboflavin synthase: MSBRM_2427.
Step 8: Riboflavin => FMN. Reaction R00549. No gene is listed for this step.
Step 9: FMN => FAD. ATP + FMN <=> Diphosphate + FAD (R00161, EC 2.7.7.2). Catalysed by FAD synthetase: MSBRM_2424.

## Further reactions
  Riboflavin => FMN. CTP + Riboflavin <=> CDP + FMN (R08574, EC 2.7.1.161). Catalysed by riboflavin kinase, archaea type: MSBRM_0443.
  Dimethylallyl phosphate + Reduced FMN => Prenylated FMNH2. Dimethylallyl phosphate + Reduced FMN <=> Prenylated FMNH2 + Orthophosphate (R11225, EC 2.5.1.129). Catalysed by flavin prenyltransferase: MSBRM_0536.
  Dimethylallyl diphosphate => Dimethylallyl phosphate. Dimethylallyl diphosphate + H2O <=> Dimethylallyl phosphate + Orthophosphate (R12896, EC 3.6.1.76). Catalysed by prenyl-diphosphate phosphatase: MSBRM_1379.
  Prenol => Dimethylallyl phosphate. Prenol + ATP <=> Dimethylallyl phosphate + ADP (R12897, EC 2.7.1.-). Catalysed by hydroxyethylthiazole kinase: MSBRM_1170.

This pathway is Riboflavin metabolism - Methanosarcina barkeri MS.
KEGG pathway mby00740
Class: Metabolism > Metabolism of cofactors and vitamins
